Organism: Vaccinium macrocarpon
Source: MapMan bin assignment (PLAZA 5.0)

Genes assigned to this bin (2):
- vmacro13807
- vmacro23219

MapMan bin: Amino acid metabolism > biosynthesis > glutamate family > histidine > histidinol dehydrogenase
Identifier: 4.1.1.2.9
Parent bin: Amino acid metabolism > biosynthesis > glutamate family > histidine
